Arginine biosynthesis - Poecilia mexicana (shortfin molly)
KEGG pathway pmei00220
Organism: Poecilia mexicana (shortfin molly) (Eukaryotes > Animals > Fishes > other Teleostei)
Genes are placed on KEGG's reference pathway by orthology. The organism may not use every step.
Class: Metabolism > Amino acid metabolism

## Urea cycle (module M00029, complete in this genome)
1. Ammonia => Carbamoyl phosphate. 2 ATP + Ammonia + CO2 + H2O <=> 2 ADP + Orthophosphate + Carbamoyl phosphate (R00149, EC 6.3.4.16). Catalysed by carbamoyl-phosphate synthase (ammonia): cps1 (106918783).
2. Carbamoyl phosphate + L-Ornithine => L-Citrulline. Carbamoyl phosphate + L-Ornithine <=> Orthophosphate + L-Citrulline (R01398, EC 2.1.3.3). Catalysed by ornithine carbamoyltransferase: otc (106930154).
3. L-Citrulline + L-Aspartate => N-(L-Arginino)succinate. ATP + L-Citrulline + L-Aspartate <=> AMP + Diphosphate + N-(L-Arginino)succinate (R01954, EC 6.3.4.5). Catalysed by argininosuccinate synthase: ass1 (106917434).
4. N-(L-Arginino)succinate => L-Arginine + Fumarate. N-(L-Arginino)succinate <=> Fumarate + L-Arginine (R01086, EC 4.3.2.1). Catalysed by argininosuccinate lyase: asl (106907009).
5. L-Arginine => L-Ornithine + Urea. L-Arginine + H2O <=> L-Ornithine + Urea (R00551, EC 3.5.3.1). Catalysed by arginase: arg2 (106922438), arg1 (106924755).

## Ornithine-ammonia cycle (module M00978, partly present)
1. Ammonia => L-Glutamine. ATP + L-Glutamate + Ammonia <=> ADP + Orthophosphate + L-Glutamine (R00253, EC 6.3.1.2). Catalysed by glutamine synthetase: 106906227, 106911231, glulb (106920126), glula (106929028).
2. L-Glutamine => Carbamoyl phosphate. 2 ATP + L-Glutamine + HCO3- + H2O <=> 2 ADP + Orthophosphate + L-Glutamate + Carbamoyl phosphate (R00575, EC 6.3.5.5). Catalysed by carbamoyl-phosphate synthase / aspartate carbamoyltransferase / dihydroorotase: cad (106917232).
3. Carbamoyl phosphate => L-Citrulline. Reaction R01398 (otc), as in step 2 of module M00029.
4. L-Citrulline => N-(L-Arginino)succinate. Reaction R01954 (ass1), as in step 3 of module M00029.
5. N-(L-Arginino)succinate => L-Arginine. Reaction R01086 (asl), as in step 4 of module M00029.
6. L-Arginine => CO2 + Ammonia. Reaction R13308. No gene is listed for this step.

## Further reactions
L-Glutamate => N-Acetyl-L-glutamate. Acetyl-CoA + L-Glutamate <=> CoA + N-Acetyl-L-glutamate (R00259, EC 2.3.1.1). Catalysed by N-acetylglutamate synthase: nags (106909723).
N-Acetylornithine => L-Ornithine. N-Acetylornithine + H2O <=> Acetate + L-Ornithine (R00669, EC 3.5.1.14). Catalysed by aminoacylase: acy1 (106914943).
L-Glutamate <=> Ammonia. L-Glutamate + NAD+ + H2O <=> 2-Oxoglutarate + Ammonia + NADH + H+ (R00243, EC 1.4.1.3). Catalysed by glutamate dehydrogenase (NAD(P)+): 106903851, glud1b (106904366).
L-Glutamate <=> Ammonia. L-Glutamate + NADP+ + H2O <=> 2-Oxoglutarate + Ammonia + NADPH + H+ (R00248, EC 1.4.1.3). Catalysed by glutamate dehydrogenase (NAD(P)+): 106903851, glud1b.
L-Arginine <=> L-Citrulline. 2 L-Arginine + 4 Oxygen + 3 NADPH + 3 H+ <=> 2 Nitric oxide + 2 L-Citrulline + 3 NADP+ + 4 H2O (R00557, EC 1.14.13.39). Catalysed by nitric-oxide synthase, brain: nos1 (106919449).
L-Glutamine => Ammonia. L-Glutamine + H2O <=> L-Glutamate + Ammonia (R00256, EC 3.5.1.2, 6.3.5.5). Catalysed by glutaminase: glsb (106907677), 106914726, gls2b (106923333), 106934085; carbamoyl-phosphate synthase / aspartate carbamoyltransferase / dihydroorotase: cad.
2-Oxoglutarate => L-Glutamate. L-Alanine + 2-Oxoglutarate <=> Pyruvate + L-Glutamate (R00258, EC 2.6.1.2). Catalysed by alanine transaminase: 106919106, 106919109, 106919110, si:ch211-217a12.1 (106919746), gpt (106924537), 106930998.
2-Oxoglutarate => L-Glutamate. L-Aspartate + 2-Oxoglutarate <=> Oxaloacetate + L-Glutamate (R00355, EC 2.6.1.1). Catalysed by aspartate aminotransferase, cytoplasmic: got1 (106916429), 106927082; aspartate aminotransferase, mitochondrial: got2b (106921977).

## Compounds on the reference map, across all species
CO2; Ammonia; L-Glutamate; 2-Oxoglutarate; L-Aspartate; L-Arginine; L-Glutamine; L-Ornithine; Urea; Fumarate; Carbamoyl phosphate; HCO3-; L-Citrulline; N-Acetylornithine; N-Acetyl-L-glutamate; Urea-1-carboxylate; N-Acetyl-L-glutamate 5-semialdehyde; N-(L-Arginino)succinate; N-Acetyl-L-glutamate 5-phosphate; N-Acetyl-L-citrulline; LysW-L-glutamate; LysW-L-glutamyl 5-phosphate; LysW-L-glutamate 5-semialdehyde; LysW-L-ornithine

## Modules complete in this genome
Urea cycle (M00029)
Arginine biosynthesis, ornithine => arginine (M00844)

## Related pathways
Citrate cycle (TCA cycle); Pyrimidine metabolism; Alanine, aspartate and glutamate metabolism; Arginine and proline metabolism; D-Amino acid metabolism; Nitrogen metabolism
